# Nucleotide excision repair - Pseudomonas lundensis
KEGG pathway plq03420
Organism: Pseudomonas lundensis (Prokaryotes > Bacteria > other Gammaproteobacteria > Pseudomonas)
The steps and any description are KEGG's general ones. This genome's genes are matched to them by orthology.
Class: Genetic Information Processing > Replication and repair

Genes:
  AA042_19000: excinuclease ABC subunit B [K03702]
  AA042_00220: excinuclease ABC subunit C [K03703]
  AA042_10630: DNA helicase II [K03657; EC 5.6.2.4]
  AA042_09555: DNA polymerase I [K02335; EC 2.7.7.7]
  AA042_20320: ATP-dependent DNA helicase [K10844; EC 5.6.2.3]
